# Cell wall organisation > pectin > homogalacturonan > biosynthesis > GAUT1:GAUT7 galacturonosyltransferase heterodimer

Organism: Helianthus annuus
Source: MapMan bin assignment (PLAZA 5.0)

Cell wall organisation > pectin > homogalacturonan > biosynthesis > GAUT1:GAUT7 galacturonosyltransferase heterodimer > component GAUT1 (8):
- HanXRQChr02g0031891
- HanXRQChr12g0358691
- HanXRQChr13g0391421
- HanXRQChr13g0391551
- HanXRQChr13g0423901
- HanXRQChr13g0424901
- HanXRQChr13g0424931
- HanXRQChr16g0523511

Cell wall organisation > pectin > homogalacturonan > biosynthesis > GAUT1:GAUT7 galacturonosyltransferase heterodimer > component GAUT7 (2):
- HanXRQChr15g0464651
- HanXRQChr10g0286521

Identifier: 21.3.1.1.1
Parent bin: Cell wall organisation > pectin > homogalacturonan > biosynthesis
Child terms with annotated genes: Cell wall organisation > pectin > homogalacturonan > biosynthesis > GAUT1:GAUT7 galacturonosyltransferase heterodimer > component GAUT1 (8); Cell wall organisation > pectin > homogalacturonan > biosynthesis > GAUT1:GAUT7 galacturonosyltransferase heterodimer > component GAUT7 (2)
